MapMan bin: Vesicle trafficking > post-Golgi trafficking > vesicle tethering > RAB-GTPase membrane association > RAB-GTPase geranylgeranyltransferase (RGT) complex
Species: Lupinus albus
Database: MapMan bin assignment (PLAZA 5.0)
Identifier: 22.3.4.4.1
Parent bin: Vesicle trafficking > post-Golgi trafficking > vesicle tethering > RAB-GTPase membrane association
Child terms with annotated genes: Vesicle trafficking > post-Golgi trafficking > vesicle tethering > RAB-GTPase membrane association > RAB-GTPase geranylgeranyltransferase (RGT) complex > subunit alpha (2); Vesicle trafficking > post-Golgi trafficking > vesicle tethering > RAB-GTPase membrane association > RAB-GTPase geranylgeranyltransferase (RGT) complex > subunit beta (1); Vesicle trafficking > post-Golgi trafficking > vesicle tethering > RAB-GTPase membrane association > RAB-GTPase geranylgeranyltransferase (RGT) complex > accessory subunit (1)

Vesicle trafficking > post-Golgi trafficking > vesicle tethering > RAB-GTPase membrane association > RAB-GTPase geranylgeranyltransferase (RGT) complex > subunit alpha (2):
Lalb_Chr04g0252801, Lalb_Chr17g0344591

Vesicle trafficking > post-Golgi trafficking > vesicle tethering > RAB-GTPase membrane association > RAB-GTPase geranylgeranyltransferase (RGT) complex > subunit beta (1):
Lalb_Chr07g0186751

Vesicle trafficking > post-Golgi trafficking > vesicle tethering > RAB-GTPase membrane association > RAB-GTPase geranylgeranyltransferase (RGT) complex > accessory subunit (1):
Lalb_Chr09g0324741
